Target: Atxn2l
Organism: Mus musculus (translated from human by orthology)
Identifier: Q7TQH0
Protein name: Ataxin-2-like protein

Regulation collected from pathway and interaction resources:
1. Phosphorylation at Thr31 by Mtor [PhosphoSite]
2. Phosphorylation at Ser32 by Mtor [PhosphoSite]